Heme synthesis in Helicobacter winghamensis ATCC BAA 430
Subsystem of AGORA2 Helicobacter winghamensis ATCC BAA 430, a genome-scale metabolic model of Helicobacter winghamensis ATCC BAA 430, version 2.01. It holds 8 reactions and 7 genes.
Reactions are grouped by the subsystem they have in other AGORA2 strains.

1. Ferrochelatase, Cytosol
   Fe2+ + Protoporphyrin -> 2 H+ + Protoheme  (cytoplasm)
   Genes: 556267.4.peg.282

2. glutamate-1-semialdehyde aminotransferase, EC 5.4.3.8
   L-Glutamate 1-semialdehyde <-> 5-Amino-4-oxopentanoate  (cytoplasm)
   Genes: 556267.4.peg.1475

3. Porphobilinogen Synthase, EC 4.2.1.24
   2 5-Amino-4-oxopentanoate -> 2 H2O + H+ + Porphobilinogen  (cytoplasm)
   Genes: 556267.4.peg.1278

4. Hydroxymethylbilane Synthase, EC 2.5.1.61, 4.3.1.8
   H2O + 4 Porphobilinogen -> Hydroxymethylbilane + 4 Ammonium  (cytoplasm)
   Genes: 556267.4.peg.798

5. Uroporphyrinogen-Iii Synthase, EC 4.2.1.75
   Hydroxymethylbilane -> H2O + Uroporphyrinogen III  (cytoplasm)
   Genes: 556267.4.peg.706

6. Uroporphyrinogen Decarboxylase (Uroporphyrinogen Iii), EC 4.1.1.37
   4 H+ + Uroporphyrinogen III -> 4 CO2 + Coproporphyrinogen III  (cytoplasm)
   Genes: 556267.4.peg.717

7. Coproporphyrinogen Oxidase (O2 Required), EC 1.3.3.3
   Coproporphyrinogen III + 2 H+ + O2 -> 2 CO2 + 2 H2O + Protoporphyrinogen IX  (cytoplasm)
   Genes: 556267.4.peg.811

8. uroporphyrinogen decarboxylase (uroporphyrinogen I), EC 4.1.1.37
   UroporphyrinogenI + 4 H+ -> 4 CO2 + Coproporphyrinogen I  (cytoplasm)
   Genes: 556267.4.peg.717